Type X secretion system in Thioflavicoccus mobilis 8321

Genome GCF_000327045.1 (Gammaproteobacteria); 1 of 6 orthologous groups present.

- ChiX, Type X secretion system peptidoglycan hydrolase component ChiX (COG6078): THIMO_RS18015 (WP_015279092.1, 320 aa)
Not found in this genome: ChiW (COG6077), ChiY (COG6079), ChiZ (COG6080), LydA (COG6081), ZliS (COG3926)
